Organism: Calocera cornea HHB12733. Proteins placed by automatic annotation (unreviewed entries).

Sub-pathway: (S)-dihydroorotate from bicarbonate
Step 2 of 3: aspartate carbamoyltransferase (EC 2.1.3.2); carbamoyl-phosphate synthase (glutamine-hydrolyzing) (EC 6.3.5.5); carbamoyl-phosphate synthase (ammonia) (EC 6.3.4.16); glutaminase (EC 3.5.1.2). Genes: CALCODRAFT_492302 (A0A165IG08)
  carbamoyl phosphate + L-aspartate = N-carbamoyl-L-aspartate + phosphate + H(+) [RHEA:20013]
  hydrogencarbonate + L-glutamine + 2 ATP + H2O = carbamoyl phosphate + L-glutamate + 2 ADP + phosphate + 2 H(+) [RHEA:18633]
  hydrogencarbonate + NH4(+) + 2 ATP = carbamoyl phosphate + 2 ADP + phosphate + 2 H(+) [RHEA:18029]
  L-glutamine + H2O = L-glutamate + NH4(+) [RHEA:15889]

Sub-pathway: orotate from (S)-dihydroorotate (quinone route)
Step 1 of 1: dihydroorotate dehydrogenase (quinone) (EC 1.3.5.2). Genes: CALCODRAFT_524478 (A0A165EYI4)
  (S)-dihydroorotate + a quinone = orotate + a quinol [RHEA:30187]

Sub-pathway: UMP from orotate
Step 2 of 2: orotidine-5'-phosphate decarboxylase (EC 4.1.1.23). Genes: CALCODRAFT_425288 (A0A165KAV2)
  orotidine 5'-phosphate + H(+) = UMP + CO2 [RHEA:11596]

Not placed at a step:
Other members. Genes: CALCODRAFT_558766 (A0A165CPA2), CALCODRAFT_142244 (A0A165I5G1), CALCODRAFT_491237 (A0A165J697)

Pathway: UMP biosynthesis via de novo pathway (pyrimidine metabolism) in Calocera cornea HHB12733.
